Organism: Camellia sinensis
Source: TeaCyc enzyme list, placed on PMN pathways by enzyme name (computationally predicted pathway/genome database)

Reaction steps:
1. L-glutamate + ATP => γ-L-glutamyl 5-phosphate + ADP (EC 2.7.2.11)
   enzyme: glutamate 5-kinase, encoded by CSS0012426, CSS0033508, CSS0013546, CSS0036237, CSS0049625
2. γ-L-glutamyl 5-phosphate + NADPH + H+ => L-glutamate 5-semialdehyde + phosphate + NADP+ (EC 1.2.1.41)
   enzyme: glutamate-5-semialdehyde dehydrogenase, encoded by CSS0012426, CSS0033508, CSS0013546, CSS0036237, CSS0049625
3. an electron-transfer quinone + L-proline [in] => an electron-transfer quinol + H+ [in] + (S)-1-pyrroline-5-carboxylate [in] (EC 1.5.5.2; location: inner membrane (sensu Gram-negative Bacteria))
   enzyme: proline dehydrogenase, encoded by CSS0002548, CSS0003182
4. H+ + H2O + (S)-1-pyrroline-5-carboxylate <=> L-glutamate 5-semialdehyde (spontaneous)
5. L-glutamate + L-glutamate 5-semialdehyde => L-ornithine + 2-oxoglutarate (EC 2.6.1.13)
   enzyme: ornithine aminotransferase, encoded by CSS0028491, CSS0030893, CSS0044711, CSS0034369, CSS0017067
   follows step 2
6. H2O + L-arginine => urea + L-ornithine (EC 3.5.3.1)
   enzyme: arginase, encoded by CSS0042374, CSS0002473, CSS0015452
7. L-ornithine => L-Nδ-acetylornithine (EC 2.3.1)
   no enzyme is linked to this step in the database
   follows step 5

Genes (15): CSS0012426, CSS0033508, CSS0013546, CSS0036237, CSS0049625, CSS0002548, CSS0003182, CSS0028491, CSS0030893, CSS0044711, CSS0034369, CSS0017067, CSS0042374, CSS0002473, CSS0015452

This is the pathway L-Nδ-acetylornithine biosynthesis

Identifier: PWY-6922
Synonyms: L-N5-acetylornithine biosynthesis; Nδ-acetyl-L-ornithine biosynthesis; L-N-delta-acetylornithine biosynthesis; L-N-delta-acetylornithine biosynthesis; Nδ-acetyl-L-ornithine biosynthesis; L-N5-acetylornithine biosynthesis
Pathway class: L-Ornithine Biosynthesis
Evidence in the reference record: experimental
References: PMID 21917546

Summary (from the reference record of this pathway):
General Background Plants produce a number of non-standard amino acids that are not incorporated into proteins, including L-Nδ-acetylornithine [PMID 11354600, 12720365, 21917546]. Although some of these amino acids participate in primary metabolism, others may play a role in plant defense by directly causing harm to the attacking pathogen or herbivore or by making nitrogen less available to it (see refs in [PMID 21917546]). Elevated levels of L-Nδ-acetylornithine are produced in response to attack by several different insects, as well as the volatile phytohormone methyl jasmonate (MeJA) in Arabidopsis, and this compound can be detected in phloem exudates. L-Nδ-acetylornithine appears to act as a defense compound against phloem-feeding herbivores in Arabidopsis thaliana col where its effects may be both direct and indirect [PMID 21917546]. L-Nδ-acetylornithine has been detected in a number of different plants, including 25 ecotypes of Arabidopsis thaliana col. Within its larger taxonomic family, the Brassicaceae, this compound was also detected in Arabidopsis shokei, Arabidopsis suecica, Capsella rubella and Boechera stricta but it was not found in at least nine other related species that were tested including Brassica oleracea, Camelina sativa, and Thellungiella salsuginea [PMID 21917546]. However, L-Nδ-acetylornithine has been reported to exist in a number of other non-Brassicaceae plant species including Corydalis ochotensis, Asplenium nidus, Bistorta bistortoides and in the seeds of legumes such as Medicago truncatula, but its presence in other species, including several grasses, remains controversial [PMID 11809451, 21917546]. Outside of plants, L-Nδ-acetylornithine has been detected in mushrooms and in sea cucumber, but it is unclear how this non-standard amino acid is produced in these organisms. About This Pathway L-Nδ-acetylornithine can be produced from at least three different amino acids, namely, proline, arginine, and glutamate, based on radiotracer studies. It is likely that these are first transformed into the non-standard amino acid L-ornithine before they are acetylated by NATA1 [PMID 21917546]. Up-regulation of the flux through this pathway in Arabidopsis thaliana col appears to be regulated, at least in part, through changes in NATA1 transcript levels since stimuli such as MeJA and insect herbivory appear to cause increased levels of NATA1 expression followed by increased levels of L-Nδ-acetylornithine. There is evidence that L-Nδ-acetylornithine must also be broken down in Arabidopsis, but the catabolic pathway has not been uncovered to date [PMID 21917546].
